Organism: Cucumis sativus
Source: MapMan bin assignment (MapMan store resource 536)

Type-I (11):
csav3_6g045600 csav3_3g041880 csav3_3g002010 csav3_2g013520 csav3_6g004970 csav3_7g027760 csav3_3g035120 csav3_3g013080 csav3_6g004580 csav3_2g013590 csav3_5g017110

Type-II (2):
csav3_1g044310, csav3_5g029520

MapMan bin: Multi-process regulation > phosphatidylinositol and inositol phosphate system > degradation > 5-phosphatase activities
Identifier: 27.6.2.3
Parent bin: Multi-process regulation > phosphatidylinositol and inositol phosphate system > degradation
Child terms with annotated genes: Multi-process regulation > phosphatidylinositol and inositol phosphate system > degradation > 5-phosphatase activities > type-I inositol-polyphosphate 5-phosphatase (11); Multi-process regulation > phosphatidylinositol and inositol phosphate system > degradation > 5-phosphatase activities > type-II inositol-polyphosphate 5-phosphatase (2)
